# Solute transport > primary active transport > P-type ATPase superfamily > P1 family

Organism: Galdieria sulphuraria
Source: MapMan bin assignment (Mercator4 X4, Ensembl Plants 39)

Solute transport > primary active transport > P-type ATPase superfamily > P1 family > HMA P1B-type heavy metal cation-transporting ATPase (3):
Gasu_18660, Gasu_35650, Gasu_57870

Identifier: 24.1.2.1
Parent bin: Solute transport > primary active transport > P-type ATPase superfamily
Child terms with annotated genes: Solute transport > primary active transport > P-type ATPase superfamily > P1 family > HMA P1B-type heavy metal cation-transporting ATPase (3)
